A KEGG organism pathway
Organism: Alicyclobacillus sp. SO9 (Prokaryotes > Bacteria > Bacilli > Alicyclobacillus)
The steps and any description are KEGG's general ones. This genome's genes are matched to them by orthology.
Only part of this genome's gene assignments is listed here.

Reactions
2-Hydroxy-5-carboxymethylmuconate semialdehyde <=> 5-Carboxymethyl-2-hydroxymuconate. 2-Hydroxy-5-carboxymethylmuconate semialdehyde + NAD+ + H2O <=> 5-Carboxymethyl-2-hydroxymuconate + NADH + H+ (R04418, EC 1.2.1.60). Catalysed by 5-carboxymethyl-2-hydroxymuconic-semialdehyde dehydrogenase: hpaE (GI364_04735).
4-Hydroxyphenylacetate => 3,4-Dihydroxyphenylacetate. 4-Hydroxyphenylacetate + Oxygen + NADH + H+ <=> 3,4-Dihydroxyphenylacetate + NAD+ + H2O (R02698, EC 1.14.14.9). Catalysed by 4-hydroxyphenylacetate 3-monooxygenase: hpaB (GI364_04740).
3-Hydroxyphenylacetate => 3,4-Dihydroxyphenylacetate. 3-Hydroxyphenylacetate + Oxygen + NADH + H+ <=> 3,4-Dihydroxyphenylacetate + NAD+ + H2O (R03299, EC 1.14.14.9). Catalysed by 4-hydroxyphenylacetate 3-monooxygenase: hpaB.
3,4-Dihydroxyphenylethyleneglycol <=> 3,4-Dihydroxymandelaldehyde. 3,4-Dihydroxyphenylethyleneglycol + NAD+ <=> 3,4-Dihydroxymandelaldehyde + NADH + H+ (R04880, EC 1.1.1.1). Catalysed by alcohol dehydrogenase, propanol-preferring: GI364_12595.

Name of this pathway: Tyrosine metabolism - Alicyclobacillus sp. SO9
KEGG pathway alic00350
Class: Metabolism > Amino acid metabolism
